Myo-inositol biosynthesis in Dendroctonus ponderosae

Class: Polyol metabolism. Proteins placed by automatic annotation (unreviewed entries).

Sub-pathway: myo-inositol from D-glucose 6-phosphate
Step 1 of 2: inositol-3-phosphate synthase (EC 5.5.1.4). Genes: J3JVW6
  D-glucose 6-phosphate = 1D-myo-inositol 3-phosphate [RHEA:10716]
Step 2 of 2: inositol-phosphate phosphatase (EC 3.1.3.25). Genes: J3JVL7
  a myo-inositol phosphate + H2O = myo-inositol + phosphate [RHEA:24056]
